ABC transporters - Marivirga salinarum
KEGG pathway msaa02010
Organism: Marivirga salinarum (Prokaryotes > Bacteria > Bacteroidota > Marivirga)
Derived from the reference map by orthology, which does not show that the pathway is active here.
Only part of this genome's gene assignments is listed here.
Class: Environmental Information Processing > Membrane transport

[Interactions and regulation (reference wiring, genes placed by orthology)]
* Zinc cation/Manganese/Fe2+ is linked to the complex of QYS49_18810 [troD] + QYS49_18830 [troC] (relation type not given).

[Genes]
* QYS49_18830: iron chelate uptake ABC transporter family permease subunit [K11708]
* QYS49_18810: metal ABC transporter permease [K11709]
* QYS49_19435: lantibiotic transport system ATP-binding protein [K20490]
